A KEGG organism pathway
Organism: Paralysiella testudinis (Prokaryotes > Bacteria > Betaproteobacteria > Paralysiella)
Derived from the reference map by orthology, which does not show that the pathway is active here.

Interactions and regulation (reference wiring, genes placed by orthology):
Orthophosphate is linked to the complex of pstB + pstA + pstC + pstS (relation type not given).
L-Glutamate/L-Aspartate is linked to the complex of JQU52_02115 [gltL] + JQU52_02125 [gltJ] + JQU52_02120 [gltK] + JQU52_02130 [gltI] (relation type not given).
Thiamine is linked to the complex of JQU52_05160 [thiQ] + JQU52_05155 [thiP] + JQU52_05140 [thiB] (relation type not given).
Fe3+ is linked to the complex of JQU52_08385 [afuC] + JQU52_08390 [afuB] + JQU52_12900 [afuA] (relation type not given).
Molybdate is linked to the complex of JQU52_10645 [modC] + modB + modA (relation type not given).
L-Cystine is linked to the complex of JQU52_08060 [tcyC] + JQU52_08055 [tcyB] + JQU52_08050 [tcyA] (relation type not given).
Lipoprotein is linked to the complex of lolD + JQU52_09000 [lolC_E_F] (relation type not given).
Putrescine is linked to the complex of JQU52_11030 [potI] + potA + JQU52_06890 [potF]/JQU52_12845 [potF]/JQU52_12880 [potF] + JQU52_11025 [potH] (relation type not given).
L-Arginine/L-Ornithine is linked to JQU52_13765 [aotP] (relation type not given).
Lipopolysaccharide is linked to the complex of lptB + lptG + lptF (relation type not given).
Betaine/Choline/L-Proline is linked to JQU52_01535 [proV] (relation type not given).
L-Valine/L-Leucine/L-Isoleucine is linked to the complex of JQU52_04315 [livF] + JQU52_04310 [livG] + JQU52_04305 [livM] + JQU52_04300 [livH] + JQU52_00445 [livK] group (JQU52_00445 [livK], JQU52_04295 [livK], JQU52_05290 [livK], JQU52_09125 [livK]) (relation type not given).
D-Methionine is linked to the complex of JQU52_12265 [metN] + JQU52_12270 [metI] + JQU52_12275 [metQ] (relation type not given).
Oligopeptide is linked to the complex of oppF + JQU52_03335 [oppD] + oppC + oppB + JQU52_03350 [oppA] (relation type not given).
Dipeptide/Heme/5-Aminolevulinate is linked to the complex of JQU52_14265 [dppF] + JQU52_14260 [dppD] + JQU52_14255 [dppC] + JQU52_14250 [dppB] + JQU52_14245 [dppA] (relation type not given).
Phospholipid is linked to the complex of JQU52_05240 [mlaF] + mlaE + JQU52_05255 [mlaC]/JQU52_12835 [mlaC] + mlaD + JQU52_05260 [mlaB] (relation type not given).
Methyl beta-D-galactoside is linked to the complex of mglA + mglC + mglB (relation type not given).

Genes:
modA (JQU52_10635): molybdate ABC transporter substrate-binding protein [K02020]
modB (JQU52_10640): molybdate ABC transporter permease subunit [K02018]
JQU52_10645: ATP-binding cassette domain-containing protein [K02017; EC 7.3.2.5]
JQU52_12900: extracellular solute-binding protein [K02012]
JQU52_08390: iron ABC transporter permease [K02011]
JQU52_08385: ABC transporter ATP-binding protein [K02010; EC 7.2.2.7]
JQU52_05140: thiamine ABC transporter substrate-binding protein [K02064]
JQU52_05155: iron ABC transporter permease [K02063]
JQU52_05160: ABC transporter ATP-binding protein [K02062; EC 7.6.2.15]
JQU52_06890: polyamine ABC transporter substrate-binding protein [K11073]
JQU52_12845: polyamine ABC transporter substrate-binding protein [K11073]
JQU52_12880: polyamine ABC transporter substrate-binding protein [K11073]
JQU52_11030: ABC transporter permease subunit [K11074]
JQU52_11025: ABC transporter permease subunit [K11075]
potA (JQU52_11020): polyamine ABC transporter ATP-binding protein [K11076; EC 7.6.2.16]
JQU52_01535: ATP-binding cassette domain-containing protein [K02000; EC 7.6.2.9]
JQU52_05255: ABC transporter substrate-binding protein [K07323]
JQU52_12835: ABC transporter substrate-binding protein [K07323]
mlaD (JQU52_05250): outer membrane lipid asymmetry maintenance protein MlaD [K02067]
mlaE (JQU52_05245): lipid asymmetry maintenance ABC transporter permease subunit MlaE [K02066]
JQU52_05260: STAS domain-containing protein [K07122]
JQU52_05240: ABC transporter ATP-binding protein [K02065]
mglB (JQU52_11855): galactose/glucose ABC transporter substrate-binding protein MglB [K10540]
mglC (JQU52_11845): galactose/methyl galactoside ABC transporter permease MglC [K10541]
mglA (JQU52_11850): galactose/methyl galactoside ABC transporter ATP-binding protein MglA [K10542; EC 7.5.2.11]
pstS (JQU52_05955): phosphate ABC transporter substrate-binding protein PstS [K02040]
pstS (JQU52_13805): phosphate ABC transporter substrate-binding protein PstS [K02040]
pstC (JQU52_13810): phosphate ABC transporter permease subunit PstC [K02037]
pstA (JQU52_13815): phosphate ABC transporter permease PstA [K02038]
pstB (JQU52_13820): phosphate ABC transporter ATP-binding protein PstB [K02036; EC 7.3.2.1]
JQU52_02130: glutamate/aspartate ABC transporter substrate-binding protein [K10001]
JQU52_02120: ABC transporter permease subunit [K10002]
JQU52_02125: amino acid ABC transporter permease [K10003]
JQU52_02115: amino acid ABC transporter ATP-binding protein [K10004; EC 7.4.2.1]
JQU52_08050: transporter substrate-binding domain-containing protein [K02424]
JQU52_08055: amino acid ABC transporter permease [K10009]
JQU52_08060: amino acid ABC transporter ATP-binding protein [K10010; EC 7.4.2.1]
JQU52_13765: ATP-binding cassette domain-containing protein [K10025; EC 7.4.2.1]
JQU52_00445: ABC transporter substrate-binding protein [K01999]
JQU52_04295: branched-chain amino acid ABC transporter substrate-binding protein [K01999]
JQU52_05290: branched-chain amino acid ABC transporter substrate-binding protein [K01999]
JQU52_09125: branched-chain amino acid ABC transporter substrate-binding protein [K01999]
JQU52_04300: branched-chain amino acid ABC transporter permease [K01997]
JQU52_04305: ABC transporter ATP-binding protein [K01998]
JQU52_04310: ABC transporter ATP-binding protein [K01995]
JQU52_04315: ABC transporter ATP-binding protein [K01996]
JQU52_12275: hypothetical protein [K02073]
JQU52_12270: ABC transporter permease [K02072]
JQU52_12265: methionine ABC transporter ATP-binding protein [K02071]
JQU52_03350: oligopeptide ABC transporter substrate-binding protein OppA [K15580]
oppB (JQU52_03345): oligopeptide ABC transporter permease OppB [K15581]
oppC (JQU52_03340): oligopeptide ABC transporter permease OppC [K15582]
JQU52_03335: ABC transporter ATP-binding protein [K15583]
oppF (JQU52_03330): murein tripeptide/oligopeptide ABC transporter ATP binding protein OppF [K10823]
JQU52_14245: ABC transporter substrate-binding protein [K12368]
JQU52_14250: ABC transporter permease subunit [K12369]
JQU52_14255: ABC transporter permease subunit [K12370]
JQU52_14260: ABC transporter ATP-binding protein [K12371]
JQU52_14265: ABC transporter ATP-binding protein [K12372]
JQU52_13220: ABC transporter substrate-binding protein [K13893]
JQU52_11150: ABC transporter permease subunit [K13894]
JQU52_11145: ABC transporter permease [K13895]
JQU52_11140: ABC transporter ATP-binding protein [K13896]
JQU52_09000: lipoprotein-releasing ABC transporter permease subunit [K09808]
lolD (JQU52_09005): lipoprotein-releasing ABC transporter ATP-binding protein LolD [K09810; EC 7.6.2.-]
lptF (JQU52_11735): LPS export ABC transporter permease LptF [K07091]
lptG (JQU52_11740): LPS export ABC transporter permease LptG [K11720]
lptB (JQU52_00585): LPS export ABC transporter ATP-binding protein [K06861; EC 7.5.2.5]
JQU52_04345: cell division protein FtsX [K09811]
JQU52_04350: cell division ATP-binding protein FtsE [K09812]
msbA (JQU52_01435): lipid A export permease/ATP-binding protein MsbA [K11085; EC 7.5.2.6]
JQU52_02455: ABC transporter ATP-binding protein [K18893]
JQU52_02335: type I secretion system permease/ATPase [K12541]
JQU52_06290: ATP-binding cassette domain-containing protein [K16012]
cydD (JQU52_06285): thiol reductant ABC exporter subunit CydD [K16013]
JQU52_13405: MacB family efflux pump subunit [K05685; EC 7.6.2.-]

This pathway is ABC transporters - Paralysiella testudinis.
KEGG pathway ptes02010
Class: Environmental Information Processing > Membrane transport
